Tetrahydrofolate interconversion in Vibrio rumoiensis 1S-45

Class: One-carbon metabolism. Proteins placed by automatic annotation (unreviewed entries).

Member: glycine hydroxymethyltransferase (EC 2.1.2.1). Genes: glyA (A1QC_01805, A0A1E5E0U2)
  (6R)-5,10-methylene-5,6,7,8-tetrahydrofolate + glycine + H2O = (6S)-5,6,7,8-tetrahydrofolate + L-serine [RHEA:15481]
Member: methylenetetrahydrofolate reductase (NADH) (EC 1.5.1.54); methylenetetrahydrofolate reductase [NAD(P)H] (EC 1.5.1.20). Genes: A1QC_03415 (A0A1E5E6D6)
  (6S)-5-methyl-5,6,7,8-tetrahydrofolate + NAD(+) = (6R)-5,10-methylene-5,6,7,8-tetrahydrofolate + NADH + H(+) [RHEA:19821]
Member: methylenetetrahydrofolate dehydrogenase (NADP(+)) (EC 1.5.1.5); methenyltetrahydrofolate cyclohydrolase (EC 3.5.4.9). Genes: folD (A1QC_02600, A0A1E5E0V5)
  (6R)-5,10-methylene-5,6,7,8-tetrahydrofolate + NADP(+) = (6R)-5,10-methenyltetrahydrofolate + NADPH [RHEA:22812]
  (6R)-5,10-methenyltetrahydrofolate + H2O = (6R)-10-formyltetrahydrofolate + H(+) [RHEA:23700]
